One subsystem of EMBL GEMs Prevotellamassilia timonensis Marseille P2831, a genome-scale metabolic model of Prevotellamassilia timonensis Marseille P2831: 10 reactions and 8 genes.
The model file names no subsystems; reactions are grouped by the subsystem or pathway that their identifiers have in BiGG, VMH, KEGG or MetaCyc, so a group may be only a fragment of its pathway.

1. Phosphoribosylpyrophosphate synthetase, EC 2.7.6.1
   ATP + Alpha-D-Ribose 5-phosphate <-> AMP + H+ + 5-Phospho-alpha-D-ribose 1-diphosphate  (cytosol)
   Genes: BQ5453_RS11100

2. ATP phosphoribosyltransferase, EC 2.4.2.17
   ATP + 5-Phospho-alpha-D-ribose 1-diphosphate -> Diphosphate + 1-(5-Phosphoribosyl)-ATP  (cytosol)
   Genes: hisG

3. Phosphoribosyl-ATP pyrophosphatase, EC 3.6.1.31
   H2O + 1-(5-Phosphoribosyl)-ATP -> H+ + Diphosphate + 1-(5-Phosphoribosyl)-AMP  (cytosol)
   Genes: hisIE

4. Phosphoribosyl-AMP cyclohydrolase, EC 3.5.4.19
   H2O + 1-(5-Phosphoribosyl)-AMP -> 1-(5-Phosphoribosyl)-5-[(5-phosphoribosylamino)methylideneamino]imidazole-4-carboxamide  (cytosol)
   Genes: hisIE

5. 1-(5-phosphoribosyl)-5-[(5-phosphoribosylamino)methylideneamino)imidazole-4-carboxamide isomerase, EC 5.3.1.16
   1-(5-Phosphoribosyl)-5-[(5-phosphoribosylamino)methylideneamino]imidazole-4-carboxamide <-> 5-[(5-phospho-1-deoxyribulos-1-ylamino)methylideneamino]-1-(5-phosphoribosyl)imidazole-4-carboxamide  (cytosol)
   Genes: hisA

6. Imidazole-glycerol-3-phosphate synthase, EC 4.1.3.-
   L-Glutamine + 5-[(5-phospho-1-deoxyribulos-1-ylamino)methylideneamino]-1-(5-phosphoribosyl)imidazole-4-carboxamide -> 5-Amino-1-(5-Phospho-D-ribosyl)imidazole-4-carboxamide + D-erythro-1-(Imidazol-4-yl)glycerol 3-phosphate + L-Glutamate + H+  (cytosol)
   Genes: hisF

7. Imidazoleglycerol-phosphate dehydratase, EC 4.2.1.19
   D-erythro-1-(Imidazol-4-yl)glycerol 3-phosphate -> H2O + 3-(Imidazol-4-yl)-2-oxopropyl phosphate  (cytosol)
   Genes: hisB

8. Histidinol-phosphate transaminase, EC 2.6.1.9
   L-Glutamate + 3-(Imidazol-4-yl)-2-oxopropyl phosphate -> 2-Oxoglutarate + L-Histidinol phosphate  (cytosol)
   Genes: hisC

9. Histidinol-phosphatase, EC 3.1.3.15
   H2O + L-Histidinol phosphate -> L-Histidinol + Phosphate  (cytosol)
   Genes: hisB

10. Histidinol dehydrogenase, EC 1.1.1.23
   H2O + L-Histidinol + 2 NAD+ -> 3 H+ + L-Histidine + 2 NADH  (cytosol)
   Genes: hisD

Subsystem: Histidine metabolism